TRNA-queuosine biosynthesis in Marinibacterium profundimaris

Class: tRNA modification. Proteins placed by automatic annotation (unreviewed entries).

Member: preQ1 synthase (EC 1.7.1.13). Genes: queF (ATO3_18170, A0A225NFB8)
  7-aminomethyl-7-carbaguanine + 2 NADP(+) = 7-cyano-7-carbaguanine + 2 NADPH + 3 H(+) [RHEA:13409]
Member: tRNA-guanosine(34) preQ1 transglycosylase (EC 2.4.2.29). Genes: tgt (ATO3_04080, A0A225NWW6)
  7-aminomethyl-7-carbaguanine + guanosine(34) in tRNA = 7-aminomethyl-7-carbaguanosine(34) in tRNA + guanine [RHEA:24104]
Member: epoxyqueuosine reductase (EC 1.17.99.6). Genes: queG (ATO3_05660, A0A225NML4)
  epoxyqueuosine(34) in tRNA + AH2 = queuosine(34) in tRNA + A + H2O [RHEA:32159]
